Lipoprotein biosynthesis (diacylglyceryl transfer) in Thermodesulfobacterium geofontis OPF15

Class: Protein modification. Proteins placed by automatic annotation (unreviewed entries).

Member: phosphatidylglycerol--prolipoprotein diacylglyceryl transferase (EC 2.5.1.145). Genes: lgt (TOPB45_0616, F8C4P8)
  L-cysteinyl-[prolipoprotein] + a 1,2-diacyl-sn-glycero-3-phospho-(1'-sn-glycerol) = an S-1,2-diacyl-sn-glyceryl-L-cysteinyl-[prolipoprotein] + sn-glycerol 1-phosphate + H(+) [RHEA:56712]
